EMBL GEMs Psychrobacter arcticus 273 4: Cofactor and Prosthetic Group Biosynthesis
Organism: Psychrobacter arcticus 273 4
130 reactions and 105 genes.
The model file names no subsystems; reactions are grouped by the subsystem or pathway that their identifiers have in BiGG, VMH, KEGG or MetaCyc, so a group may be only a fragment of its pathway.

1. 4-amino-4-deoxychorismate synthase, EC 2.6.1.85
   Chorismate + L-Glutamine → 4-amino-4-deoxychorismate + L-Glutamate  (cytosol)
   Genes: WP_011280249.1 and WP_011281157.1

2. 4-aminobenzoate synthase, EC 4.1.3.38
   4-amino-4-deoxychorismate → 4-Aminobenzoate + H+ + Pyruvate  (cytosol)
   Genes: WP_011279454.1 or WP_011279457.1

3. Dihydropteroate synthase, EC 2.5.1.15
   4-Aminobenzoate + 6-hydroxymethyl-dihydropterin pyrophosphate → Dihydropteroate + Diphosphate  (cytosol)
   Genes: WP_011280998.1

4. Dihydrofolate synthase, EC 6.3.2.17
   ATP + Dihydropteroate + L-Glutamate → ADP + 7,8-Dihydrofolate + H+ + Phosphate  (cytosol)
   Genes: WP_011279734.1

5. Dihydrofolate reductase, EC 1.5.1.3
   7,8-Dihydrofolate + H+ + Nicotinamide adenine dinucleotide phosphate - reduced ⇌ Nicotinamide adenine dinucleotide phosphate + 5,6,7,8-Tetrahydrofolate  (cytosol)
   Genes: WP_011281267.1

6. 1-deoxy-D-xylulose 5-phosphate synthase, EC 2.2.1.7
   Glyceraldehyde 3-phosphate + H+ + Pyruvate → CO2 + 1-deoxy-D-xylulose 5-phosphate  (cytosol)
   Genes: WP_011279532.1

7. 1-deoxy-D-xylulose reductoisomerase, EC 1.1.1.267
   1-deoxy-D-xylulose 5-phosphate + H+ + Nicotinamide adenine dinucleotide phosphate - reduced → 2-C-methyl-D-erythritol 4-phosphate + Nicotinamide adenine dinucleotide phosphate  (cytosol)
   Genes: WP_011280796.1

8. 2-C-methyl-D-erythritol 4-phosphate cytidylyltransferase, EC 2.7.7.60
   2-C-methyl-D-erythritol 4-phosphate + CTP + H+ → 4-(cytidine 5'-diphospho)-2-C-methyl-D-erythritol + Diphosphate  (cytosol)
   Genes: WP_011280898.1

9. 4-(cytidine 5'-diphospho)-2-C-methyl-D-erythritol kinase, EC 2.7.1.148
   4-(cytidine 5'-diphospho)-2-C-methyl-D-erythritol + ATP → 2-phospho-4-(cytidine 5'-diphospho)-2-C-methyl-D-erythritol + ADP + H+  (cytosol)
   Genes: WP_011279485.1

10. 2-C-methyl-D-erythritol 2,4-cyclodiphosphate synthase, EC 4.6.1.12
   2-phospho-4-(cytidine 5'-diphospho)-2-C-methyl-D-erythritol → 2-C-methyl-D-erythritol 2,4-cyclodiphosphate + CMP  (cytosol)
   Genes: WP_011280515.1

11. 2C-methyl-D-erythritol 2,4 cyclodiphosphate dehydratase
   2-C-methyl-D-erythritol 2,4-cyclodiphosphate + Nicotinamide adenine dinucleotide - reduced → 1-hydroxy-2-methyl-2-(E)-butenyl 4-diphosphate + H2O + Nicotinamide adenine dinucleotide  (cytosol)
   Genes: WP_011279968.1

12. 1-hydroxy-2-methyl-2-(E)-butenyl 4-diphosphate reductase (dmpp), EC 1.17.1.2
   H+ + 1-hydroxy-2-methyl-2-(E)-butenyl 4-diphosphate + Nicotinamide adenine dinucleotide - reduced → Dimethylallyl diphosphate + H2O + Nicotinamide adenine dinucleotide  (cytosol)
   Genes: WP_011280759.1 or WP_011280983.1

13. Dimethylallyltranstransferase, EC 2.5.1.1
   Dimethylallyl diphosphate + Isopentenyl diphosphate → Geranyl diphosphate + Diphosphate  (cytosol)
   Genes: WP_011281192.1

14. Geranyltranstransferase, EC 2.5.1.10
   Geranyl diphosphate + Isopentenyl diphosphate → Farnesyl diphosphate + Diphosphate  (cytosol)
   Genes: WP_011281192.1

15. Octaprenyl pyrophosphate synthase, EC 2.5.1.90
   Farnesyl diphosphate + 5 Isopentenyl diphosphate → All-trans-Octaprenyl diphosphate + 5 Diphosphate  (cytosol)
   Genes: WP_011280838.1

16. 1,4-dihydroxy-2-naphthoate octaprenyltransferase
   1,4-Dihydroxy-2-naphthoate + All-trans-Octaprenyl diphosphate → 2-Demethylmenaquinone 8 + CO2 + H+ + Diphosphate  (cytosol)

17. S-adenosylmethione:2-demethylmenaquinone methyltransferase
   2-Demethylmenaquinone 8 + S-Adenosyl-L-methionine → S-Adenosyl-L-homocysteine + H+ + Menaquinone 8  (cytosol)
   Genes: WP_011280751.1 or WP_083756047.1

18. L-aspartate oxidase
   L-Aspartate + Menaquinone 8 → H+ + Iminoaspartate + Menaquinol 8  (cytosol)
   Genes: WP_011279919.1

19. Quinolinate synthase, EC 2.5.1.72
   Dihydroxyacetone phosphate + Iminoaspartate → 2 H2O + Phosphate + Quinolinate  (cytosol)
   Genes: WP_011279920.1

20. Nicotinate-nucleotide diphosphorylase (carboxylating), EC 2.4.2.19
   2 H+ + 5-Phospho-alpha-D-ribose 1-diphosphate + Quinolinate → CO2 + Nicotinate D-ribonucleotide + Diphosphate  (cytosol)
   Genes: WP_011279922.1

21. Hydroxybenzoate octaprenyltransferase, EC 2.5.1.39
   4-Hydroxybenzoate + All-trans-Octaprenyl diphosphate → 3-Octaprenyl-4-hydroxybenzoate + Diphosphate  (cytosol)
   Genes: WP_011280964.1

22. Octaprenyl-hydroxybenzoate decarboxylase, EC 4.1.1.98
   3-Octaprenyl-4-hydroxybenzoate + H+ → 2-Octaprenylphenol + CO2  (cytosol)

23. 2-Octaprenylphenol hydroxylase
   2-Octaprenylphenol + 0.5 O2 → 2-Octaprenyl-6-hydroxyphenol  (cytosol)
   Genes: WP_011279997.1

24. Undecaprenyl diphosphate synthase, EC 2.5.1, 2.5.1.31, 2.5.1.
   Farnesyl diphosphate + 8 Isopentenyl diphosphate → 8 Diphosphate + Undecaprenyl diphosphate  (cytosol)
   Genes: WP_011280798.1

25. 1-hydroxy-2-methyl-2-(E)-butenyl 4-diphosphate reductase (ipdp), EC 1.17.1.2
   H+ + 1-hydroxy-2-methyl-2-(E)-butenyl 4-diphosphate + Nicotinamide adenine dinucleotide - reduced → H2O + Isopentenyl diphosphate + Nicotinamide adenine dinucleotide  (cytosol)
   Genes: WP_011280759.1 or WP_011280983.1

26. Pyridoxine 5'-phosphate synthase
   1-deoxy-D-xylulose 5-phosphate + Nicotinamide adenine dinucleotide + O-Phospho-4-hydroxy-L-threonine → CO2 + H+ + 2 H2O + Nicotinamide adenine dinucleotide - reduced + Pyridoxine 5'-phosphate + Phosphate  (cytosol)
   Genes: WP_011280235.1 and WP_041757870.1

27. Pyridoxine 5'-phosphate oxidase, EC 1.4.3.5
   O2 + Pyridoxine 5'-phosphate → Hydrogen peroxide + Pyridoxal 5'-phosphate  (cytosol)
   Genes: WP_011280627.1

28. D-alanine transaminase
   D-Alanine + Pyridoxal 5'-phosphate → Pyridoxamine 5'-phosphate + Pyruvate  (cytosol)
   Genes: WP_011279598.1

29. Hypothetical enyme, EC 3.1.3.74
   H2O + Pyridoxamine 5'-phosphate → Phosphate + Pyridoxamine  (cytosol)

30. Pyridoxamine 5'-phosphate oxidase, EC 1.4.3.5
   H2O + O2 + Pyridoxamine 5'-phosphate → Hydrogen peroxide + Ammonium + Pyridoxal 5'-phosphate  (cytosol)
   Genes: WP_011280627.1

31. Alanine transaminase
   L-Alanine + Pyridoxal 5'-phosphate → Pyridoxamine 5'-phosphate + Pyruvate  (cytosol)
   Genes: WP_011279598.1

32. Pyridoxal 5-phosphate phosphatase, EC 3.1.3.74
   H2O + Pyridoxal 5'-phosphate → Phosphate + Pyridoxal  (cytosol)
   Genes: WP_011281128.1

33. Pyridoxal kinase, EC 2.7.1.35
   ATP + Pyridoxal → ADP + H+ + Pyridoxal 5'-phosphate  (cytosol)

34. Pyridoxine 5-phosphate phosphatase, EC 3.1.3.74
   H2O + Pyridoxine 5'-phosphate → Phosphate + Pyridoxine  (cytosol)
   Genes: WP_011281128.1

35. Thiazole phosphate synthesis
   ATP + L-Cysteine + 1-deoxy-D-xylulose 5-phosphate + L-Tyrosine → 4-Methyl-5-(2-phosphoethyl)-thiazole + L-Alanine + AMP + CO2 + H+ + H2O + Diphosphate + 4-Hydroxy-benzyl alcohol  (cytosol)
   Genes: WP_011281325.1

36. Thiamine-phosphate diphosphorylase, EC 2.5.1.3
   2-Methyl-4-amino-5-hydroxymethylpyrimidine diphosphate + 4-Methyl-5-(2-phosphoethyl)-thiazole + H+ → Diphosphate + Thiamin monophosphate  (cytosol)
   Genes: WP_011279991.1

37. Thiamine-phosphate kinase, EC 2.7.4.16
   ATP + Thiamin monophosphate → ADP + Thiamine diphosphate  (cytosol)
   Genes: WP_011281325.1

38. Thiazole phosphate synthesis
   ATP + Dehydroglycine + 1-deoxy-D-xylulose 5-phosphate + H+ + IscS with bound sulfur + Nicotinamide adenine dinucleotide phosphate - reduced → 4-Methyl-5-(2-phosphoethyl)-thiazole + AMP + CO2 + 2 H2O + IscS sulfur acceptor protein + Nicotinamide adenine dinucleotide phosphate + Diphosphate  (cytosol)

39. ISC Cysteine desulfuration
   L-Cysteine + IscS sulfur acceptor protein → L-Alanine + IscS with bound sulfur  (cytosol)
   Genes: WP_011280743.1

40. ISC [2Fe-2S] regeneration
   [2Fe-1S] desulfurated iron-sulfur cluster + IscS with bound sulfur + IscU scaffold protein → 4 H+ + IscS sulfur acceptor protein + IscU with bound [2Fe-2S] cluster  (cytosol)
   Genes: WP_011280743.1 and WP_011280744.1

41. ISC [2Fe-2S] Synthesis II
   Flavin adenine dinucleotide reduced + 2 Fe2+ + 2 IscS with bound sulfur + IscU with bound [2Fe-2S] cluster → Flavin adenine dinucleotide oxidized + 6 H+ + 2 IscS sulfur acceptor protein + IscU with two bound [2Fe-2S] clusters  (cytosol)

42. ISC [4Fe-4S] Reduction
   Flavin adenine dinucleotide reduced + 2 H+ + IscU with two bound [2Fe-2S] clusters → Flavin adenine dinucleotide oxidized + IscU with bound [4Fe-4S] cluster  (cytosol)
   Genes: WP_011280744.1

43. ISC [4Fe-4S] Transfer
   4 H+ + IscU with bound [4Fe-4S] cluster → [4Fe-4S] iron-sulfur cluster + IscU scaffold protein  (cytosol)
   Genes: WP_011280744.1 and WP_011280745.1

44. Lipoate synthase
   [4Fe-4S] iron-sulfur cluster + 2 S-Adenosyl-L-methionine + H+ + Nicotinamide adenine dinucleotide + Octanoate (protein bound) → [2Fe-2S] iron-sulfur cluster + 2 5'-Deoxyadenosine + 2 Fe2+ + Lipoate (protein bound) + 2 L-Methionine + Nicotinamide adenine dinucleotide - reduced  (cytosol)
   Genes: WP_011280030.1

45. Biotin synthase
   [2Fe-2S] iron-sulfur cluster + S-Adenosyl-L-methionine + Dethiobiotin → [2Fe-1S] desulfurated iron-sulfur cluster + Biotin + 5'-Deoxyadenosine + H+ + L-Methionine  (cytosol)
   Genes: WP_011281119.1

46. Biotin synthase, EC 2.8.1.6
   Dethiobiotin + 2 Sulfur ⇌ Biotin + Hydrogen sulfide  (cytosol)

47. 5'-deoxyadenosine nuclosidase
   5'-Deoxyadenosine + H2O → 5'-deoxyribose + Adenine  (cytosol)

48. Ferrochelatase, EC 4.99.1.1
   Fe2+ + Protoporphyrin → 2 H+ + Protoheme  (cytosol)
   Genes: WP_011279683.1

49. Sirohydrochlorin ferrochelatase, EC 4.99.1.4
   Fe2+ + Sirohydrochlorin → 3 H+ + Siroheme  (cytosol)
   Genes: WP_041757642.1

50. ISC [2Fe-2S] Transfer
   4 H+ + IscU with bound [2Fe-2S] cluster → [2Fe-2S] iron-sulfur cluster + IscU scaffold protein  (cytosol)
   Genes: WP_011280744.1 and WP_011280745.1

51. MoaD sulfuration (nadh, assumed)
   IscS with bound sulfur + MoaD Protein with bound AMP + Nicotinamide adenine dinucleotide - reduced → AMP + IscS sulfur acceptor protein + MoaD Protein with thiocarboxylate + Nicotinamide adenine dinucleotide  (cytosol)

52. Molybdopterin synthase
   Cyclic pyranopterin monophosphate + Cu2+ + 2 MoaD Protein with thiocarboxylate → 5 H+ + 2 MoaD Protein with carboxylate + Molybdopterin  (cytosol)

53. Molybdopterin synthase sulfurylase
   ATP + H+ + MoaD Protein with carboxylate → MoaD Protein with bound AMP + Diphosphate  (cytosol)
   Genes: WP_011280945.1 or WP_041757676.1

54. Molybdopterin adenylyltransferase, EC 2.7.7.75
   ATP + H+ + Molybdopterin → Adenylated molybdopterin + Diphosphate  (cytosol)
   Genes: WP_011279901.1

55. Bis-molybdenum cofactor synthase
   Molybdenum cofactor + Adenylated molybdopterin → AMP + Bis-molybdenum cofactor + Cu2+  (cytosol)
   Genes: WP_011279899.1

56. Bis-molybdopterin guanine dinucleotide synthase (single GDP)
   Bis-molybdenum cofactor + GTP + H+ → Bis-molybdopterin mono-guanine dinucleotide + Diphosphate  (cytosol)
   Genes: WP_011279902.1

57. Bis-molybdopterin guanine dinucleotide synthase
   Bis-molybdopterin mono-guanine dinucleotide + GTP + H+ → Bis-molybdopterin guanine dinucleotide + Diphosphate  (cytosol)
   Genes: WP_011279902.1

58. Molybdenum cofactor synthase
   2 H+ + Molybdate + Adenylated molybdopterin → AMP + Cu2+ + H2O + Molybdenum cofactor  (cytosol)
   Genes: WP_011279899.1

59. Gamma-glutamylcysteine synthetase, EC 6.3.2.2
   ATP + L-Cysteine + L-Glutamate → ADP + Gamma-L-Glutamyl-L-cysteine + H+ + Phosphate  (cytosol)
   Genes: WP_041757395.1

60. Glutathione synthetase, EC 6.3.2.3
   ATP + Gamma-L-Glutamyl-L-cysteine + Glycine → ADP + Reduced glutathione + H+ + Phosphate  (cytosol)
   Genes: WP_041757766.1

61. Formaldehyde glutathione ligase (spontaneous), EC 4.4.1.22
   Formaldehyde + Reduced glutathione ⇌ Hydroxymethylglutathione  (cytosol)
   Genes: none (spontaneous)

62. Formaldehyde dehydrogenase, EC 1.1.1, 1.1.1.284
   Hydroxymethylglutathione + Nicotinamide adenine dinucleotide ⇌ S-Formylglutathione + H+ + Nicotinamide adenine dinucleotide - reduced  (cytosol)
   Genes: WP_011280935.1

63. S-Formylglutathione hydralase, EC 3.1.2.12
   S-Formylglutathione + H2O → Formate + Reduced glutathione + H+  (cytosol)
   Genes: WP_011280978.1

64. Glutathione oxidoreductase, EC 1.8.1.7
   Oxidized glutathione + H+ + Nicotinamide adenine dinucleotide phosphate - reduced ⇌ 2 Reduced glutathione + Nicotinamide adenine dinucleotide phosphate  (cytosol)
   Genes: WP_011280955.1

65. Glutamyl-tRNA synthetase, EC 6.1.1.24
   ATP + L-Glutamate + TRNA (Glu) → AMP + L-Glutamyl-tRNA(Glu) + Diphosphate  (cytosol)
   Genes: WP_011281292.1 or WP_011281311.1

66. Glutamyl-tRNA reductase, EC 1.2.1.70
   L-Glutamyl-tRNA(Glu) + H+ + Nicotinamide adenine dinucleotide phosphate - reduced → L-Glutamate 1-semialdehyde + Nicotinamide adenine dinucleotide phosphate + TRNA (Glu)  (cytosol)
   Genes: WP_011279488.1

67. Glutamate-1-semialdehyde aminotransferase, EC 5.4.3.8
   L-Glutamate 1-semialdehyde ⇌ 5-Amino-4-oxopentanoate  (cytosol)
   Genes: WP_011279473.1

68. Porphobilinogen synthase, EC 4.2.1.24
   2 5-Amino-4-oxopentanoate → H+ + 2 H2O + Porphobilinogen  (cytosol)
   Genes: WP_011280842.1

69. Hydroxymethylbilane synthase, EC 4.3.1.8
   H2O + 4 Porphobilinogen → Hydroxymethylbilane + 4 Ammonium  (cytosol)
   Genes: WP_011279402.1

70. Uroporphyrinogen-III synthase, EC 4.2.1.75
   Hydroxymethylbilane → H2O + Uroporphyrinogen III  (cytosol)
   Genes: WP_041757407.1

71. Uroporphyrinogen methyltransferase, EC 2.1.1.107
   2 S-Adenosyl-L-methionine + Uroporphyrinogen III → 2 S-Adenosyl-L-homocysteine + Dihydrosirohydrochlorin + H+  (cytosol)
   Genes: WP_041757642.1

72. Sirohydrochlorin dehydrogenase (NAD), EC 1.3.1.76
   Dihydrosirohydrochlorin + Nicotinamide adenine dinucleotide → H+ + Nicotinamide adenine dinucleotide - reduced + Sirohydrochlorin  (cytosol)
   Genes: WP_041757642.1

73. Uroporphyrinogen decarboxylase (uroporphyrinogen III), EC 4.1.1.37
   4 H+ + Uroporphyrinogen III → 4 CO2 + Coproporphyrinogen III  (cytosol)
   Genes: WP_011280767.1

74. Coproporphyrinogen oxidase (O2 required), EC 1.3.3.3
   Coproporphyrinogen III + 2 H+ + O2 → 2 CO2 + 2 H2O + Protoporphyrinogen IX  (cytosol)
   Genes: WP_011279530.1

75. Protoporphyrinogen oxidase (aerobic), EC 1.3.3.4
   1.5 O2 + Protoporphyrinogen IX → 3 H2O + Protoporphyrin  (cytosol)
   Genes: WP_011280506.1 or WP_011281120.1

76. Oxygen Independent coproporphyrinogen-III oxidase, EC 1.3.99.22
   2 S-Adenosyl-L-methionine + Coproporphyrinogen III → 2 CO2 + 2 5'-Deoxyadenosine + 2 L-Methionine + Protoporphyrinogen IX  (cytosol)
   Genes: WP_011280496.1 or WP_011281379.1

77. O-Phospho-4-hydroxy-L-threonine:2-oxoglutarate aminotransferase, EC 2.6.1.52
   L-Glutamate + 2-Oxo-3-hydroxy-4-phosphobutanoate ⇌ 2-Oxoglutarate + O-Phospho-4-hydroxy-L-threonine  (cytosol)
   Genes: WP_011280311.1

78. S-adenosylmethione:2-demthylmenaquinole methyltransferase (menaquinone 8), EC 2.1.1.163
   2-Demethylmenaquinol 8 + S-Adenosyl-L-methionine → S-Adenosyl-L-homocysteine + H+ + Menaquinol 8  (cytosol)
   Genes: WP_083756047.1

79. 4-amino-2-methyl-5-phosphomethylpyrimidine synthetase
   5-amino-1-(5-phospho-D-ribosyl)imidazole + H2O → 4-Amino-2-methyl-5-phosphomethylpyrimidine + 2 Formate + 4 H+  (cytosol)
   Genes: WP_083756043.1

80. Phosphomethylpyrimidine kinase, EC 2.7.4.7
   4-Amino-2-methyl-5-phosphomethylpyrimidine + ATP → 2-Methyl-4-amino-5-hydroxymethylpyrimidine diphosphate + ADP  (cytosol)
   Genes: WP_011279479.1

81. 2-Methyl-4-amino-5-hydroxymethylpyrimidine diphosphatase
   2-Methyl-4-amino-5-hydroxymethylpyrimidine diphosphate + H2O → 4-Amino-2-methyl-5-phosphomethylpyrimidine + H+ + Phosphate  (cytosol)
   Genes: WP_011281128.1

82. 4-amino-2-methyl-5-phosphomethylpyrimidine synthetase
   5-amino-1-(5-phospho-D-ribosyl)imidazole + H2O + Nicotinamide adenine dinucleotide → 4-Amino-2-methyl-5-phosphomethylpyrimidine + 2 Formate + 3 H+ + Nicotinamide adenine dinucleotide - reduced  (cytosol)
   Genes: WP_083756043.1

83. Aspartate 1-decarboxylase, EC 4.1.1.15
   L-Aspartate + H+ → Beta-Alanine + CO2  (cytosol)
   Genes: WP_011279481.1

84. Pantothenate synthase, EC 6.3.2.1
   Beta-Alanine + ATP + (R)-Pantoate → AMP + H+ + (R)-Pantothenate + Diphosphate  (cytosol)
   Genes: WP_011279430.1

85. Pantothenate kinase, EC 2.7.1.33
   ATP + (R)-Pantothenate → D-4'-Phosphopantothenate + ADP + H+  (cytosol)

86. Phosphopantothenate-cysteine ligase, EC 6.3.2.5
   D-4'-Phosphopantothenate + CTP + L-Cysteine → N-((R)-4-Phosphopantothenoyl)-L-cysteine + CMP + H+ + Diphosphate  (cytosol)
   Genes: WP_011281092.1

87. Phosphopantothenoylcysteine decarboxylase, EC 4.1.1.36
   N-((R)-4-Phosphopantothenoyl)-L-cysteine + H+ → CO2 + Pantetheine 4'-phosphate  (cytosol)
   Genes: WP_011281092.1

88. Pantetheine-phosphate adenylyltransferase, EC 2.7.7.3
   ATP + H+ + Pantetheine 4'-phosphate → Dephospho-CoA + Diphosphate  (cytosol)
   Genes: WP_011279633.1

89. Dephospho-CoA kinase, EC 2.7.1.24
   ATP + Dephospho-CoA → ADP + Coenzyme A + H+  (cytosol)
   Genes: WP_011279374.1

90. L-aspartate oxidase
   L-Aspartate + Ubiquinone-8 → H+ + Iminoaspartate + Ubiquinol-8  (cytosol)
   Genes: WP_011279919.1

91. L-aspartate oxidase, EC 1.5.99
   L-Aspartate + Fumarate → H+ + Iminoaspartate + Succinate  (cytosol)
   Genes: WP_011279919.1

92. L-aspartate oxidase, EC 1.4.3.16
   L-Aspartate + O2 → H+ + Hydrogen peroxide + Iminoaspartate  (cytosol)
   Genes: WP_011279919.1

93. Biotin synthase (ala-L producing)
   L-Cysteine + Dethiobiotin → L-Alanine + Biotin + 2 H+  (cytosol)
   Genes: WP_011281119.1

94. Biotin synthase, EC 2.8.1.6
   S-Adenosyl-L-methionine + Dethiobiotin + Sulfur → Biotin + 5'-Deoxyadenosine + H+ + L-Methionine  (cytosol)
   Genes: WP_011281119.1

95. Chorismate pyruvate lyase, EC 4.1.3.40
   Chorismate → 4-Hydroxybenzoate + Pyruvate  (cytosol)
   Genes: WP_011279597.1

96. Cyclic pyranopterin monophosphate synthase, EC 4.1.99.18
   GTP + H2O → Cyclic pyranopterin monophosphate + Diphosphate  (cytosol)
   Genes: WP_011279900.1 and WP_011279903.1

97. 3,4-Dihydroxy-2-butanone-4-phosphate synthase, EC 4.1.99.12
   D-Ribulose 5-phosphate → 3,4-dihydroxy-2-butanone 4-phosphate + Formate + H+  (cytosol)
   Genes: WP_011279406.1 or WP_011279531.1

98. Riboflavin synthase, EC 2.5.1.78
   4-(1-D-Ribitylamino)-5-aminouracil + 3,4-dihydroxy-2-butanone 4-phosphate → 6,7-Dimethyl-8-(1-D-ribityl)lumazine + 2 H2O + Phosphate  (cytosol)
   Genes: WP_011281323.1

99. Riboflavin synthase, EC 2.5.1.9
   2 6,7-Dimethyl-8-(1-D-ribityl)lumazine → 4-(1-D-Ribitylamino)-5-aminouracil + Riboflavin  (cytosol)
   Genes: WP_011281393.1

100. Riboflavin kinase, EC 2.7.1.26
   ATP + Riboflavin → ADP + FMN + H+  (cytosol)
   Genes: WP_011281021.1

101. FMN adenylyltransferase, EC 2.7.7.2
   ATP + FMN + H+ → Flavin adenine dinucleotide oxidized + Diphosphate  (cytosol)
   Genes: WP_011281021.1

102. FMN reductase, EC 1.5.1.42
   FMN + H+ + Nicotinamide adenine dinucleotide - reduced → Reduced FMN + Nicotinamide adenine dinucleotide  (cytosol)
   Genes: WP_011280786.1

103. Erythrose 4-phosphate dehydrogenase, EC 1.2.1.72
   D-Erythrose 4-phosphate + H2O + Nicotinamide adenine dinucleotide ⇌ 4-Phospho-D-erythronate + 2 H+ + Nicotinamide adenine dinucleotide - reduced  (cytosol)
   Genes: WP_041757744.1

104. Erythronate 4-phosphate (4per) dehydrogenase, EC 1.1.1.290
   4-Phospho-D-erythronate + Nicotinamide adenine dinucleotide ⇌ H+ + Nicotinamide adenine dinucleotide - reduced + 2-Oxo-3-hydroxy-4-phosphobutanoate  (cytosol)
   Genes: WP_041757862.1

105. GDP diphosphokinase, EC 2.7.6.5
   ATP + GDP → AMP + H+ + Guanosine 3',5'-bis(diphosphate)  (cytosol)
   Genes: WP_011280986.1

106. Guanosine-3',5'-bis(diphosphate) 3'-diphosphatase, EC 3.1.7.2
   H2O + Guanosine 3',5'-bis(diphosphate) → GDP + Diphosphate  (cytosol)
   Genes: WP_011280986.1

107. Glutathione hydralase (periplasmic), EC 3.4.19, 3.4.19.13
   Reduced glutathione + H2O → Cys-Gly + L-Glutamate  (periplasm)
   Genes: WP_011280449.1

108. GTP cyclohydrolase I, EC 3.5.4.16
   GTP + H2O → 2-Amino-4-hydroxy-6-(erythro-1,2,3-trihydroxypropyl)dihydropteridine triphosphate + Formate + H+  (cytosol)
   Genes: WP_011280319.1

109. Dihydroneopterin triphosphate pyrophosphatase, EC 3.6.1.67
   2-Amino-4-hydroxy-6-(erythro-1,2,3-trihydroxypropyl)dihydropteridine triphosphate + H2O → Dihydroneopterin monophosphate + H+ + Diphosphate  (cytosol)
   Genes: WP_011280733.1 or WP_011280772.1 or WP_011281262.1 or WP_041757597.1

110. Dihydroneopterin monophosphate dephosphorylase, EC 3.6.1.-
   Dihydroneopterin monophosphate + H2O → Dihydroneopterin + Phosphate  (cytosol)
   Genes: WP_011280394.1 or WP_011280733.1 or WP_011281262.1 or WP_041757597.1

111. Dihydroneopterin aldolase reversible, EC 4.1.2.25
   Dihydroneopterin ⇌ 6-hydroxymethyl dihydropterin + Glycolaldehyde  (cytosol)
   Genes: WP_011280455.1

112. 6-hydroxymethyl-dihydropterin pyrophosphokinase, EC 2.7.6.3
   6-hydroxymethyl dihydropterin + ATP → 6-hydroxymethyl-dihydropterin pyrophosphate + AMP + H+  (cytosol)
   Genes: WP_011279428.1

113. GTP cyclohydrolase II (25drapp), EC 3.5.4.25
   GTP + 3 H2O → 2,5-Diamino-6-(ribosylamino)-4-(3H)-pyrimidinone 5'-phosphate + Formate + 2 H+ + Diphosphate  (cytosol)
   Genes: WP_011279531.1

114. Diaminohydroxyphosphoribosylaminopryrimidine deaminase (25drapp), EC 3.5.4.26
   2,5-Diamino-6-(ribosylamino)-4-(3H)-pyrimidinone 5'-phosphate + H+ + H2O → 5-Amino-6-(5'-phosphoribosylamino)uracil + Ammonium  (cytosol)
   Genes: WP_011281394.1

115. 5-amino-6-(5-phosphoribosylamino)uracil reductase, EC 1.1.1.193
   5-Amino-6-(5'-phosphoribosylamino)uracil + H+ + Nicotinamide adenine dinucleotide phosphate - reduced → 5-Amino-6-(5'-phosphoribitylamino)uracil + Nicotinamide adenine dinucleotide phosphate  (cytosol)
   Genes: WP_011281394.1

116. Pyrimidine phosphatase, EC 3.1.3.-
   5-Amino-6-(5'-phosphoribitylamino)uracil + H2O → 4-(1-D-Ribitylamino)-5-aminouracil + Phosphate  (cytosol)

117. GTP diphosphokinase, EC 2.7.6.5
   ATP + GTP → AMP + Guanosine 3'-diphosphate 5'-triphosphate + H+  (cytosol)
   Genes: WP_011279650.1

118. Guanosine 3'-diphosphate 5'-triphosphate 3'-diphosphatase, EC 3.1.7.2
   Guanosine 3'-diphosphate 5'-triphosphate + H2O → GTP + Diphosphate  (cytosol)
   Genes: WP_011280986.1

119. Guanosine-5'-triphosphate,3'-diphosphate diphosphatase, EC 3.6.1.40
   Guanosine 3'-diphosphate 5'-triphosphate + H2O → H+ + Phosphate + Guanosine 3',5'-bis(diphosphate)  (cytosol)
   Genes: WP_011279474.1

120. Hydroxymethylpyrimidine kinase (ATP), EC 2.7.1.49
   4-Amino-5-hydroxymethyl-2-methylpyrimidine + ATP → 4-Amino-2-methyl-5-phosphomethylpyrimidine + ADP + H+  (cytosol)
   Genes: WP_011279479.1

121. Lipoyl(octanoyl) transferase
   H+ + Octanoyl-ACP (n-C8:0ACP) → Acyl carrier protein + Octanoate (protein bound)  (cytosol)
   Genes: WP_011280567.1

122. 3-methyl-2-oxobutanoate hydroxymethyltransferase, EC 2.1.2.11
   3-Methyl-2-oxobutanoate + H2O + 5,10-Methylenetetrahydrofolate → 2-Dehydropantoate + 5,6,7,8-Tetrahydrofolate  (cytosol)
   Genes: WP_011279429.1

123. 2-dehydropantoate 2-reductase, EC 1.1.1.169
   2-Dehydropantoate + H+ + Nicotinamide adenine dinucleotide phosphate - reduced → Nicotinamide adenine dinucleotide phosphate + (R)-Pantoate  (cytosol)

124. NAD diphosphatase, EC 3.6.1.9
   H2O + Nicotinamide adenine dinucleotide → AMP + 2 H+ + NMN  (cytosol)
   Genes: WP_011279627.1 or WP_011280111.1

125. Nicotinamide-nucleotide adenylyltransferase, EC 2.7.7.18
   ATP + H+ + NMN → Nicotinamide adenine dinucleotide + Diphosphate  (cytosol)
   Genes: WP_011279507.1 or WP_011281170.1

126. NAD kinase, EC 2.7.1.23
   ATP + Nicotinamide adenine dinucleotide → ADP + H+ + Nicotinamide adenine dinucleotide phosphate  (cytosol)
   Genes: WP_011280731.1

127. NAD synthase (nh3), EC 6.3.1.5
   ATP + Deamino-NAD+ + Ammonium → AMP + H+ + Nicotinamide adenine dinucleotide + Diphosphate  (cytosol)
   Genes: WP_011279578.1

128. Nicotinic acid mononucleotide pyrophosphorylase, EC 6.3.4.21
   ATP + H2O + Nicotinate + 5-Phospho-alpha-D-ribose 1-diphosphate → ADP + Nicotinate D-ribonucleotide + Phosphate + Diphosphate  (cytosol)
   Genes: WP_011280565.1

129. Naphthoate synthase, EC 4.1.3.36
   O-Succinylbenzoyl-CoA → Coenzyme A + 1,4-Dihydroxy-2-naphthoate  (cytosol)
   Genes: WP_011280666.1

130. Tyrosine lyase, EC 4.1.99.19
   S-Adenosyl-L-methionine + Nicotinamide adenine dinucleotide phosphate - reduced + L-Tyrosine → P-Cresol + 5'-Deoxyadenosine + Dehydroglycine + H+ + L-Methionine + Nicotinamide adenine dinucleotide phosphate  (cytosol)
   Genes: WP_011279535.1